Glycerophospholipid metabolism in Asaia bogorensis NBRC 16594
Subsystem of EMBL GEMs Asaia bogorensis NBRC 16594, a genome-scale metabolic model of Asaia bogorensis NBRC 16594. It holds 111 reactions and 14 genes.
The model file names no subsystems; reactions are grouped by the subsystem or pathway that their identifiers have in BiGG, VMH, KEGG or MetaCyc, so a group may be only a fragment of its pathway.

1. 2-acyl-glycerophospho-ethanolamine acyltransferase (n-C12:0)
   2-Acyl-sn-glycero-3-phosphoethanolamine (n-C12:0) + ATP + Dodecanoate (n-C12:0) -> AMP + Phosphatidylethanolamine (didodecanoyl, n-C12:0) + Diphosphate  (cytosol)

2. 2-acyl-glycerophospho-ethanolamine acyltransferase (n-C14:0)
   2-Acyl-sn-glycero-3-phosphoethanolamine (n-C14:0) + ATP + Tetradecanoate (n-C14:0) -> AMP + Phosphatidylethanolamine (ditetradecanoyl, n-C14:0) + Diphosphate  (cytosol)

3. 2-acyl-glycerophospho-ethanolamine acyltransferase (n-C14:1)
   2-Acyl-sn-glycero-3-phosphoethanolamine (n-C14:1) + ATP + Tetradecenoate (n-C14:1) -> AMP + Phosphatidylethanolamine (ditetradec-7-enoyl, n-C14:1) + Diphosphate  (cytosol)

4. 2-acyl-glycerophospho-ethanolamine acyltransferase (n-C18:1)
   2-Acyl-sn-glycero-3-phosphoethanolamine (n-C18:1) + ATP + Octadecenoate (n-C18:1) -> AMP + Phosphatidylethanolamine (dioctadec-11-enoyl, n-C18:1) + Diphosphate  (cytosol)

5. 2-acyl-glycerophospho-glycerol acyltransferase (n-C12:0)
   2-Acyl-sn-glycero-3-phosphoglycerol (n-C12:0) + ATP + Dodecanoate (n-C12:0) -> AMP + Phosphatidylglycerol (didodecanoyl, n-C12:0) + Diphosphate  (cytosol)

6. Acyl-(acyl carrier protein):phosphate acyltransferase (C12:0)
   Dodecanoyl-ACP (n-C12:0ACP) + H+ + Phosphate -> Acyl carrier protein + Dodecanoly-phosphate (n-C12:0)  (cytosol)
   Genes: plsX or (plsX and Asbog_RS04585)

7. Acyl-phosphate:glycerol-3-phosphate acyltransferase (C12:0)
   Dodecanoly-phosphate (n-C12:0) + Glycerol 3-phosphate -> 1-dodecanoyl-sn-glycerol 3-phosphate + H+ + Phosphate  (cytosol)
   Genes: plsY

8. 1-tetradecanoyl-sn-glycerol 3-phosphate O-acyltransferase (n-C12:0), EC 2.3.1.51
   1-dodecanoyl-sn-glycerol 3-phosphate + Dodecanoyl-ACP (n-C12:0ACP) -> Acyl carrier protein + 1,2-didodecanoyl-sn-glycerol 3-phosphate  (cytosol)
   Genes: Asbog_RS04390 or Asbog_RS13670

9. CDP-diacylglycerol synthetase (n-C12:0), EC 2.7.7.41
   CTP + H+ + 1,2-didodecanoyl-sn-glycerol 3-phosphate -> CDP-1,2-didodecanoylglycerol + Diphosphate  (cytosol)
   Genes: Asbog_RS09345

10. CDP-Diacylglycerol pyrophostatase (n-C12:0), EC 3.6.1.26
   CDP-1,2-didodecanoylglycerol + H2O -> CMP + 2 H+ + 1,2-didodecanoyl-sn-glycerol 3-phosphate  (cytosol)
   Genes: Asbog_RS08575

11. Phosphatidylglycerol synthase (n-C12:0), EC 2.7.8.5
   CDP-1,2-didodecanoylglycerol + Glycerol 3-phosphate -> CMP + H+ + Phosphatidylglycerophosphate (didodecanoyl, n-C12:0)  (cytosol)
   Genes: pgsA

12. Acyl-(acyl carrier protein):phosphate acyltransferase (C14:0)
   H+ + Myristoyl-ACP (n-C14:0ACP) + Phosphate -> Acyl carrier protein + Tetradecanoyl-phosphate (n-C14:0)  (cytosol)
   Genes: plsX or (plsX and Asbog_RS04585)

13. Acyl-phosphate:glycerol-3-phosphate acyltransferase (C14:0)
   Glycerol 3-phosphate + Tetradecanoyl-phosphate (n-C14:0) -> 1-tetradecanoyl-sn-glycerol 3-phosphate + H+ + Phosphate  (cytosol)
   Genes: plsY

14. 1-tetradecanoyl-sn-glycerol 3-phosphate O-acyltransferase (n-C14:0), EC 2.3.1.51
   1-tetradecanoyl-sn-glycerol 3-phosphate + Myristoyl-ACP (n-C14:0ACP) -> Acyl carrier protein + 1,2-ditetradecanoyl-sn-glycerol 3-phosphate  (cytosol)
   Genes: Asbog_RS04390 or Asbog_RS13670

15. CDP-diacylglycerol synthetase (n-C14:0), EC 2.7.7.41
   CTP + H+ + 1,2-ditetradecanoyl-sn-glycerol 3-phosphate -> CDP-1,2-ditetradecanoylglycerol + Diphosphate  (cytosol)
   Genes: Asbog_RS09345

16. CDP-Diacylglycerol pyrophostatase (n-C14:0), EC 3.6.1.26
   CDP-1,2-ditetradecanoylglycerol + H2O -> CMP + 2 H+ + 1,2-ditetradecanoyl-sn-glycerol 3-phosphate  (cytosol)
   Genes: Asbog_RS08575

17. Phosphatidylglycerol synthase (n-C14:0)
   CDP-1,2-ditetradecanoylglycerol + Glycerol 3-phosphate -> CMP + H+ + Phosphatidylglycerophosphate (ditetradecanoyl, n-C14:0)  (cytosol)
   Genes: pgsA

18. Phosphatidylglycerol phosphate phosphatase (n-C14:0)
   H2O + Phosphatidylglycerophosphate (ditetradecanoyl, n-C14:0) -> Phosphatidylglycerol (ditetradecanoyl, n-C14:0) + Phosphate  (cytosol)

19. Acyl-(acyl carrier protein):phosphate acyltransferase (C14:1)
   H+ + Phosphate + Cis-tetradec-7-enoyl-[acyl-carrier protein] (n-C14:1) -> Acyl carrier protein + Tetradecanoyl-phosphate (n-C14:1)  (cytosol)
   Genes: plsX or (plsX and Asbog_RS04585)

20. Acyl-phosphate:glycerol-3-phosphate acyltransferase (C14:1)
   Glycerol 3-phosphate + Tetradecanoyl-phosphate (n-C14:1) -> 1-tetradec-7-enoyl-sn-glycerol 3-phosphate + H+ + Phosphate  (cytosol)
   Genes: plsY

21. 1-tetradec-7-enoyl-sn-glycerol 3-phosphate O-acyltransferase (n-C14:1), EC 2.3.1.51
   1-tetradec-7-enoyl-sn-glycerol 3-phosphate + Cis-tetradec-7-enoyl-[acyl-carrier protein] (n-C14:1) -> Acyl carrier protein + 1,2-ditetradec-7-enoyl-sn-glycerol 3-phosphate  (cytosol)
   Genes: Asbog_RS04390

22. CDP-diacylglycerol synthetase (n-C14:1), EC 2.7.7.41
   CTP + H+ + 1,2-ditetradec-7-enoyl-sn-glycerol 3-phosphate -> CDP-1,2-ditetradec-7-enoylglycerol + Diphosphate  (cytosol)
   Genes: Asbog_RS09345

23. CDP-Diacylglycerol pyrophostatase (n-C14:1), EC 3.6.1.26
   CDP-1,2-ditetradec-7-enoylglycerol + H2O -> CMP + 2 H+ + 1,2-ditetradec-7-enoyl-sn-glycerol 3-phosphate  (cytosol)
   Genes: Asbog_RS08575

24. Phosphatidylglycerol synthase (n-C14:1)
   CDP-1,2-ditetradec-7-enoylglycerol + Glycerol 3-phosphate -> CMP + H+ + Phosphatidylglycerophosphate (ditetradec-7-enoyl, n-C14:1)  (cytosol)
   Genes: pgsA

25. Phosphatidylglycerol phosphate phosphatase (n-C14:1)
   H2O + Phosphatidylglycerophosphate (ditetradec-7-enoyl, n-C14:1) -> Phosphatidylglycerol (ditetradec-7-enoyl, n-C14:1) + Phosphate  (cytosol)

26. Acyl-(acyl carrier protein):phosphate acyltransferase (C16:0)
   H+ + Palmitoyl-ACP (n-C16:0ACP) + Phosphate -> Acyl carrier protein + Hexadecanoyl-phosphate (n-C16:0)  (cytosol)
   Genes: plsX or (plsX and Asbog_RS04585)

27. Acyl-phosphate:glycerol-3-phosphate acyltransferase (C16:0)
   Glycerol 3-phosphate + Hexadecanoyl-phosphate (n-C16:0) -> 1-hexadecanoyl-sn-glycerol 3-phosphate + H+ + Phosphate  (cytosol)
   Genes: plsY

28. 1-hexadecanoyl-sn-glycerol 3-phosphate O-acyltransferase (n-C16:0), EC 2.3.1.51
   1-hexadecanoyl-sn-glycerol 3-phosphate + Palmitoyl-ACP (n-C16:0ACP) -> Acyl carrier protein + 1,2-dihexadecanoyl-sn-glycerol 3-phosphate  (cytosol)
   Genes: Asbog_RS04390 or WP_062164760.1 or Asbog_RS13670

29. CDP-diacylglycerol synthetase (n-C16:0), EC 2.7.7.41
   CTP + H+ + 1,2-dihexadecanoyl-sn-glycerol 3-phosphate -> CDP-1,2-dihexadecanoylglycerol + Diphosphate  (cytosol)
   Genes: Asbog_RS09345

30. CDP-Diacylglycerol pyrophostatase (n-C16:0), EC 3.6.1.26
   CDP-1,2-dihexadecanoylglycerol + H2O -> CMP + 2 H+ + 1,2-dihexadecanoyl-sn-glycerol 3-phosphate  (cytosol)
   Genes: Asbog_RS08575

31. Phosphatidylglycerol synthase (n-C16:0), EC 2.7.8.5
   CDP-1,2-dihexadecanoylglycerol + Glycerol 3-phosphate -> CMP + H+ + Phosphatidylglycerophosphate (dihexadecanoyl, n-C16:0)  (cytosol)
   Genes: pgsA

32. Phosphatidylglycerol phosphate phosphatase (n-C16:0), EC 3.1.3.27
   H2O + Phosphatidylglycerophosphate (dihexadecanoyl, n-C16:0) -> Phosphatidylglycerol (dihexadecanoyl, n-C16:0) + Phosphate  (cytosol)

33. Phosphatidylserine syntase (n-C16:0), EC 2.7.8.8
   CDP-1,2-dihexadecanoylglycerol + L-Serine -> CMP + H+ + Phosphatidylserine (dihexadecanoyl, n-C16:0)  (cytosol)
   Genes: WP_081866838.1

34. Phosphatidylserine decarboxylase (n-C16:0), EC 4.1.1.65
   H+ + Phosphatidylserine (dihexadecanoyl, n-C16:0) -> CO2 + Phosphatidylethanolamine (dihexadecanoyl, n-C16:0)  (cytosol)
   Genes: Asbog_RS04355

35. Acyl-(acyl carrier protein):phosphate acyltransferase (C16:1)
   H+ + Cis-hexadec-9-enoyl-[acyl-carrier protein] (n-C16:1) + Phosphate -> Acyl carrier protein + Hexadecanoyl-phosphate (n-C16:1)  (cytosol)
   Genes: plsX or (plsX and Asbog_RS04585)

36. Acyl-phosphate:glycerol-3-phosphate acyltransferase (C16:1)
   Glycerol 3-phosphate + Hexadecanoyl-phosphate (n-C16:1) -> 1-hexadec-9-enoyl-sn-glycerol 3-phosphate + H+ + Phosphate  (cytosol)
   Genes: plsY

37. 1-hexadec-7-enoyl-sn-glycerol 3-phosphate O-acyltransferase (n-C16:1), EC 2.3.1.51
   1-hexadec-9-enoyl-sn-glycerol 3-phosphate + Cis-hexadec-9-enoyl-[acyl-carrier protein] (n-C16:1) -> Acyl carrier protein + 1,2-dihexadec-9-enoyl-sn-glycerol 3-phosphate  (cytosol)
   Genes: Asbog_RS04390 or Asbog_RS13670

38. CDP-diacylglycerol synthetase (n-C16:1), EC 2.7.7.41
   CTP + H+ + 1,2-dihexadec-9-enoyl-sn-glycerol 3-phosphate -> CDP-1,2-dihexadec-9-enoylglycerol + Diphosphate  (cytosol)
   Genes: Asbog_RS09345

39. CDP-Diacylglycerol pyrophostatase (n-C16:1), EC 3.6.1.26
   CDP-1,2-dihexadec-9-enoylglycerol + H2O -> CMP + 2 H+ + 1,2-dihexadec-9-enoyl-sn-glycerol 3-phosphate  (cytosol)
   Genes: Asbog_RS08575

40. Phosphatidylglycerol synthase (n-C16:1), EC 2.7.8.5
   CDP-1,2-dihexadec-9-enoylglycerol + Glycerol 3-phosphate -> CMP + H+ + Phosphatidylglycerophosphate (dihexadec-9-enoyl, n-C16:1)  (cytosol)
   Genes: pgsA

41. Phosphatidylglycerol phosphate phosphatase (n-C16:1), EC 3.1.3.27
   H2O + Phosphatidylglycerophosphate (dihexadec-9-enoyl, n-C16:1) -> Phosphatidylglycerol (dihexadec-9-enoyl, n-C16:1) + Phosphate  (cytosol)

42. Acyl-(acyl carrier protein):phosphate acyltransferase (C18:0)
   H+ + Octadecanoyl-ACP (n-C18:0ACP) + Phosphate -> Acyl carrier protein + Octadecanoyl-phosphate (n-C18:0)  (cytosol)
   Genes: plsX or (plsX and Asbog_RS04585)

43. Acyl-phosphate:glycerol-3-phosphate acyltransferase (C18:0)
   Glycerol 3-phosphate + Octadecanoyl-phosphate (n-C18:0) -> 1-octadecanoyl-sn-glycerol 3-phosphate + H+ + Phosphate  (cytosol)
   Genes: plsY

44. 1-octadecanoyl-sn-glycerol 3-phosphate O-acyltransferase (n-C18:0), EC 2.3.1.51
   1-octadecanoyl-sn-glycerol 3-phosphate + Octadecanoyl-ACP (n-C18:0ACP) -> Acyl carrier protein + 1,2-dioctadecanoyl-sn-glycerol 3-phosphate  (cytosol)
   Genes: Asbog_RS04390 or Asbog_RS13670

45. CDP-diacylglycerol synthetase (n-C18:0), EC 2.7.7.41
   CTP + H+ + 1,2-dioctadecanoyl-sn-glycerol 3-phosphate -> CDP-1,2-dioctadecanoylglycerol + Diphosphate  (cytosol)
   Genes: Asbog_RS09345

46. CDP-Diacylglycerol pyrophostatase (n-C18:0), EC 3.6.1.26
   CDP-1,2-dioctadecanoylglycerol + H2O -> CMP + 2 H+ + 1,2-dioctadecanoyl-sn-glycerol 3-phosphate  (cytosol)
   Genes: Asbog_RS08575

47. Phosphatidylglycerol synthase (n-C18:0), EC 2.7.8.5
   CDP-1,2-dioctadecanoylglycerol + Glycerol 3-phosphate -> CMP + H+ + Phosphatidylglycerophosphate (dioctadecanoyl, n-C18:0)  (cytosol)
   Genes: pgsA

48. Phosphatidylglycerol phosphate phosphatase (n-C18:0), EC 3.1.3.27
   H2O + Phosphatidylglycerophosphate (dioctadecanoyl, n-C18:0) -> Phosphatidylglycerol (dioctadecanoyl, n-C18:0) + Phosphate  (cytosol)

49. Phosphatidylserine syntase (n-C18:0), EC 2.7.8.8
   CDP-1,2-dioctadecanoylglycerol + L-Serine -> CMP + H+ + Phosphatidylserine (dioctadecanoyl, n-C18:0)  (cytosol)
   Genes: WP_081866838.1

50. Phosphatidylserine decarboxylase (n-C18:0), EC 4.1.1.65
   H+ + Phosphatidylserine (dioctadecanoyl, n-C18:0) -> CO2 + Phosphatidylethanolamine (dioctadecanoyl, n-C18:0)  (cytosol)
   Genes: Asbog_RS04355

51. Acyl-(acyl carrier protein):phosphate acyltransferase (C18:1)
   H+ + Cis-octadec-11-enoyl-[acyl-carrier protein] (n-C18:1) + Phosphate -> Acyl carrier protein + Octadecanoyl-phosphate (n-C18:1)  (cytosol)
   Genes: plsX or (plsX and Asbog_RS04585)

52. Acyl-phosphate:glycerol-3-phosphate acyltransferase (C18:1)
   Glycerol 3-phosphate + Octadecanoyl-phosphate (n-C18:1) -> 1-octadec-11-enoyl-sn-glycerol 3-phosphate + H+ + Phosphate  (cytosol)
   Genes: plsY

53. 1-octadec-7-enoyl-sn-glycerol 3-phosphate O-acyltransferase (n-C18:1), EC 2.3.1.51
   1-octadec-11-enoyl-sn-glycerol 3-phosphate + Cis-octadec-11-enoyl-[acyl-carrier protein] (n-C18:1) -> Acyl carrier protein + 1,2-dioctadec-11-enoyl-sn-glycerol 3-phosphate  (cytosol)
   Genes: Asbog_RS04390 or Asbog_RS13670

54. CDP-diacylglycerol synthetase (n-C18:1), EC 2.7.7.41
   CTP + H+ + 1,2-dioctadec-11-enoyl-sn-glycerol 3-phosphate -> CDP-1,2-dioctadec-11-enoylglycerol + Diphosphate  (cytosol)
   Genes: Asbog_RS09345

55. CDP-Diacylglycerol pyrophostatase (n-C18:1), EC 3.6.1.26
   CDP-1,2-dioctadec-11-enoylglycerol + H2O -> CMP + 2 H+ + 1,2-dioctadec-11-enoyl-sn-glycerol 3-phosphate  (cytosol)
   Genes: Asbog_RS08575

56. Phosphatidylglycerol synthase (n-C18:1), EC 2.7.8.5
   CDP-1,2-dioctadec-11-enoylglycerol + Glycerol 3-phosphate -> CMP + H+ + Phosphatidylglycerophosphate (dioctadec-11-enoyl, n-C18:1)  (cytosol)
   Genes: pgsA

57. Phosphatidylglycerol phosphate phosphatase (n-C18:1), EC 3.1.3.27
   H2O + Phosphatidylglycerophosphate (dioctadec-11-enoyl, n-C18:1) -> Phosphatidylglycerol (dioctadec-11-enoyl, n-C18:1) + Phosphate  (cytosol)

58. Diacylglycerol kinase (n-C14:1)
   1,2-Diacyl-sn-glycerol (ditetradec-7-enoyl, n-C14:1) + ATP -> ADP + H+ + 1,2-ditetradec-7-enoyl-sn-glycerol 3-phosphate  (cytosol)

59. Glycerophosphodiester phosphodiesterase (Glycerophosphocholine), EC 3.1.4.46
   Sn-Glycero-3-phosphocholine + H2O -> Choline + Glycerol 3-phosphate + H+  (cytosol)
   Genes: Asbog_RS13140

60. Glycerol-3-phosphate dehydrogenase (NAD), EC 1.1.1.94
   Glycerol 3-phosphate + Nicotinamide adenine dinucleotide <-> Dihydroxyacetone phosphate + H+ + Nicotinamide adenine dinucleotide - reduced  (cytosol)
   Genes: Asbog_RS08910

61. Glycerophosphodiester phosphodiesterase (Glycerophosphoglycerol), EC 3.1.4.46
   Glycerophosphoglycerol + H2O -> Glycerol + Glycerol 3-phosphate + H+  (periplasm)
   Genes: Asbog_RS13140

62. Cardiolipin synthase (periplasmic, n-C12:0)
   2 Phosphatidylglycerol (didodecanoyl, n-C12:0) <-> Cardiolipin (tetradodecanoyl, n-C12:0) + Glycerol  (periplasm)
   Genes: cls or cls

63. Cardiolipin hydrolase (periplasm, n-C12:0)
   Cardiolipin (tetradodecanoyl, n-C12:0) + H2O -> H+ + 1,2-didodecanoyl-sn-glycerol 3-phosphate + Phosphatidylglycerol (didodecanoyl, n-C12:0)  (periplasm)

64. Phospholipase A2 (phosphatidate, n-C12:0) (periplasm), EC 3.1.1.4
   H2O + 1,2-didodecanoyl-sn-glycerol 3-phosphate -> 1-dodecanoyl-sn-glycerol 3-phosphate + Dodecanoate (n-C12:0) + H+  (periplasm)

65. Lysophospholipase L1 (2-acylglycerophosphotidate, n-C12:0) (periplasm), EC 3.1.1.5
   1-dodecanoyl-sn-glycerol 3-phosphate + H2O -> Dodecanoate (n-C12:0) + Glycerol 3-phosphate + H+  (periplasm)

66. Phospholipase A1 (phosphatidylglycerol, n-C12:0) (periplasm)
   H2O + Phosphatidylglycerol (didodecanoyl, n-C12:0) -> 2-Acyl-sn-glycero-3-phosphoglycerol (n-C12:0) + Dodecanoate (n-C12:0) + H+  (periplasm)

67. Cardiolipin synthase (periplasmic, n-C14:0)
   2 Phosphatidylglycerol (ditetradecanoyl, n-C14:0) <-> Cardiolipin (tetratetradecanoyl, n-C14:0) + Glycerol  (periplasm)
   Genes: cls or cls

68. Cardiolipin hydrolase (periplasm, n-C14:0)
   Cardiolipin (tetratetradecanoyl, n-C14:0) + H2O -> H+ + 1,2-ditetradecanoyl-sn-glycerol 3-phosphate + Phosphatidylglycerol (ditetradecanoyl, n-C14:0)  (periplasm)

69. Phospholipase A2 (phosphatidate, n-C14:0) (periplasm), EC 3.1.1.4
   H2O + 1,2-ditetradecanoyl-sn-glycerol 3-phosphate -> 1-tetradecanoyl-sn-glycerol 3-phosphate + H+ + Tetradecanoate (n-C14:0)  (periplasm)

70. Lysophospholipase L1 (2-acylglycerophosphotidate, n-C14:0) (periplasm), EC 3.1.1.5
   1-tetradecanoyl-sn-glycerol 3-phosphate + H2O -> Glycerol 3-phosphate + H+ + Tetradecanoate (n-C14:0)  (periplasm)

71. Cardiolipin synthase (periplasmic, n-C14:1)
   2 Phosphatidylglycerol (ditetradec-7-enoyl, n-C14:1) <-> Cardiolipin (tetratetradec-7-enoyl, n-C14:1) + Glycerol  (periplasm)
   Genes: cls or cls

72. Cardiolipin hydrolase (periplasm, n-C14:1)
   Cardiolipin (tetratetradec-7-enoyl, n-C14:1) + H2O -> H+ + 1,2-ditetradec-7-enoyl-sn-glycerol 3-phosphate + Phosphatidylglycerol (ditetradec-7-enoyl, n-C14:1)  (periplasm)

73. Phosphatidate phosphatase (periplasmic, n-C14:1)
   H2O + 1,2-ditetradec-7-enoyl-sn-glycerol 3-phosphate -> 1,2-Diacyl-sn-glycerol (ditetradec-7-enoyl, n-C14:1) + Phosphate  (periplasm)

74. Phospholipase A2 (phosphatidate, n-C14:1) (periplasm), EC 3.1.1.4
   H2O + 1,2-ditetradec-7-enoyl-sn-glycerol 3-phosphate -> 1-tetradec-7-enoyl-sn-glycerol 3-phosphate + H+ + Tetradecenoate (n-C14:1)  (periplasm)

75. Lysophospholipase L1 (2-acylglycerophosphotidate, n-C14:1) (periplasm), EC 3.1.1.5
   1-tetradec-7-enoyl-sn-glycerol 3-phosphate + H2O -> Glycerol 3-phosphate + H+ + Tetradecenoate (n-C14:1)  (periplasm)

76. Cardiolipin synthase (periplasmic, n-C16:0)
   2 Phosphatidylglycerol (dihexadecanoyl, n-C16:0) <-> Cardiolipin (tetrahexadecanoyl, n-C16:0) + Glycerol  (periplasm)
   Genes: cls or cls

77. Cardiolipin hydrolase (periplasm, n-C16:0)
   Cardiolipin (tetrahexadecanoyl, n-C16:0) + H2O -> H+ + 1,2-dihexadecanoyl-sn-glycerol 3-phosphate + Phosphatidylglycerol (dihexadecanoyl, n-C16:0)  (periplasm)

78. Phospholipase A2 (phosphatidate, n-C16:0) (periplasm), EC 3.1.1.4
   H2O + 1,2-dihexadecanoyl-sn-glycerol 3-phosphate -> 1-hexadecanoyl-sn-glycerol 3-phosphate + H+ + Hexadecanoate (n-C16:0)  (periplasm)

79. Lysophospholipase L1 (2-acylglycerophosphotidate, n-C16:0) (periplasm), EC 3.1.1.5
   1-hexadecanoyl-sn-glycerol 3-phosphate + H2O -> Glycerol 3-phosphate + H+ + Hexadecanoate (n-C16:0)  (periplasm)

80. Cardiolipin synthase (periplasmic, n-C16:1)
   2 Phosphatidylglycerol (dihexadec-9-enoyl, n-C16:1) <-> Cardiolipin (tetrahexadec-9-enoyl, n-C16:1) + Glycerol  (periplasm)
   Genes: cls or cls

81. Cardiolipin hydrolase (periplasm, n-C16:1)
   Cardiolipin (tetrahexadec-9-enoyl, n-C16:1) + H2O -> H+ + 1,2-dihexadec-9-enoyl-sn-glycerol 3-phosphate + Phosphatidylglycerol (dihexadec-9-enoyl, n-C16:1)  (periplasm)

82. Phospholipase A1 (phosphatidate, n-C16:1) (periplasm)
   H2O + 1,2-dihexadec-9-enoyl-sn-glycerol 3-phosphate -> 2-hexadec-9-enoyl-sn-glycerol 3-phosphate + Hexadecenoate (n-C16:1)  (periplasm)

83. Cardiolipin synthase (periplasmic, n-C18:0)
   2 Phosphatidylglycerol (dioctadecanoyl, n-C18:0) <-> Cardiolipin (tetraoctadecanoyl, n-C18:0) + Glycerol  (periplasm)
   Genes: cls or cls

84. Cardiolipin hydrolase (periplasm, n-C18:0)
   Cardiolipin (tetraoctadecanoyl, n-C18:0) + H2O -> H+ + 1,2-dioctadecanoyl-sn-glycerol 3-phosphate + Phosphatidylglycerol (dioctadecanoyl, n-C18:0)  (periplasm)

85. Phospholipase A2 (phosphatidate, n-C18:0) (periplasm), EC 3.1.1.4
   H2O + 1,2-dioctadecanoyl-sn-glycerol 3-phosphate -> 1-octadecanoyl-sn-glycerol 3-phosphate + H+ + Octadecanoate (n-C18:0)  (periplasm)

86. Lysophospholipase L1 (2-acylglycerophosphotidate, n-C18:0) (periplasm), EC 3.1.1.5
   1-octadecanoyl-sn-glycerol 3-phosphate + H2O -> Glycerol 3-phosphate + H+ + Octadecanoate (n-C18:0)  (periplasm)

87. Cardiolipin synthase (periplasmic, n-C18:1)
   2 Phosphatidylglycerol (dioctadec-11-enoyl, n-C18:1) <-> Cardiolipin (tetraoctadec-11-enoyl, n-C18:1) + Glycerol  (periplasm)
   Genes: cls or cls

88. Cardiolipin hydrolase (periplasm, n-C18:1)
   Cardiolipin (tetraoctadec-11-enoyl, n-C18:1) + H2O -> H+ + 1,2-dioctadec-11-enoyl-sn-glycerol 3-phosphate + Phosphatidylglycerol (dioctadec-11-enoyl, n-C18:1)  (periplasm)

89. Phospholipase A2 (phosphatidate, n-C18:1) (periplasm)
   H2O + 1,2-dioctadec-11-enoyl-sn-glycerol 3-phosphate -> 1-octadec-11-enoyl-sn-glycerol 3-phosphate + H+ + Octadecenoate (n-C18:1)  (periplasm)

90. Lysophospholipase L1 (2-acylglycerophosphotidate, n-C18:1) (periplasm)
   1-octadec-11-enoyl-sn-glycerol 3-phosphate + H2O -> Glycerol 3-phosphate + H+ + Octadecenoate (n-C18:1)  (periplasm)

91. Glycerophosphodiester phosphodiesterase (Glycerophosphoinositol), EC 3.1.4.44
   Sn-Glycero-3-phospho-1-inositol + H2O -> Glycerol 3-phosphate + H+ + Myo-Inositol  (cytosol)
   Genes: Asbog_RS13140

92. Lysophospholipase L2 (2-acylglycerophosphotidate, n-C16:1)
   2-hexadec-9-enoyl-sn-glycerol 3-phosphate + H2O -> Glycerol 3-phosphate + 2 H+ + Hexadecenoate (n-C16:1)  (cytosol)

93. 2-acyl-glycerophospho-ethanolamine acyltransferase (n-C16:1)
   2-Acyl-sn-glycero-3-phosphoethanolamine (n-C16:1) + ATP + Hexadecenoate (n-C16:1) -> AMP + Phosphatidylethanolamine (dihexadec-9enoyl, n-C16:1) + Diphosphate  (cytosol)

94. Lysophospholipase L2 (2-acylglycerophosphoethanolamine, n-C18:0), EC 3.1.1.5
   2-Acyl-sn-glycero-3-phosphoethanolamine (n-C18:0) + H2O -> Sn-Glycero-3-phosphoethanolamine + H+ + Octadecanoate (n-C18:0)  (cytosol)

95. Glycerophosphodiester phosphodiesterase (Glycerophosphoethanolamine), EC 3.1.4.46
   Sn-Glycero-3-phosphoethanolamine + H2O -> Ethanolamine + Glycerol 3-phosphate + H+  (cytosol)
   Genes: Asbog_RS13140

96. Phosphatidylglycerol phosphate phosphatase (periplasm, n-C14:0), EC 3.1.3.27
   H2O + Phosphatidylglycerophosphate (didodecanoyl, n-C12:0) -> Phosphatidylglycerol (didodecanoyl, n-C12:0) + Phosphate  (periplasm)

97. Phosphatidylglycerol phosphate phosphatase (periplasm, n-C14:0)
   H2O + Phosphatidylglycerophosphate (ditetradecanoyl, n-C14:0) -> Phosphatidylglycerol (ditetradecanoyl, n-C14:0) + Phosphate  (periplasm)

98. Phosphatidylglycerol phosphate phosphatase (periplasm, n-C14:1)
   H2O + Phosphatidylglycerophosphate (ditetradec-7-enoyl, n-C14:1) -> Phosphatidylglycerol (ditetradec-7-enoyl, n-C14:1) + Phosphate  (periplasm)

99. Phosphatidylglycerol phosphate phosphatase (periplasm, n-C16:0), EC 3.1.3.27
   H2O + Phosphatidylglycerophosphate (dihexadecanoyl, n-C16:0) -> Phosphatidylglycerol (dihexadecanoyl, n-C16:0) + Phosphate  (periplasm)

100. Phosphatidylglycerol phosphate phosphatase (periplasm, n-C16:1), EC 3.1.3.27
   H2O + Phosphatidylglycerophosphate (dihexadec-9-enoyl, n-C16:1) -> Phosphatidylglycerol (dihexadec-9-enoyl, n-C16:1) + Phosphate  (periplasm)

101. Phosphatidylglycerol phosphate phosphatase (periplasm, n-C18:0), EC 3.1.3.27
   H2O + Phosphatidylglycerophosphate (dioctadecanoyl, n-C18:0) -> Phosphatidylglycerol (dioctadecanoyl, n-C18:0) + Phosphate  (periplasm)

102. Phosphatidylglycerol phosphate phosphatase (periplasm, n-C18:1), EC 3.1.3.27
   H2O + Phosphatidylglycerophosphate (dioctadec-11-enoyl, n-C18:1) -> Phosphatidylglycerol (dioctadec-11-enoyl, n-C18:1) + Phosphate  (periplasm)

103. Phospholipase A1 (phosphatidylethanolamine, n-C12:0) (periplasm)
   H2O + Phosphatidylethanolamine (didodecanoyl, n-C12:0) -> 2-Acyl-sn-glycero-3-phosphoethanolamine (n-C12:0) + Dodecanoate (n-C12:0) + H+  (periplasm)

104. Phospholipase A1 (phosphatidylethanolamine, n-C14:0) (periplasm)
   H2O + Phosphatidylethanolamine (ditetradecanoyl, n-C14:0) -> 2-Acyl-sn-glycero-3-phosphoethanolamine (n-C14:0) + H+ + Tetradecanoate (n-C14:0)  (periplasm)

105. Phospholipase A1 (phosphatidylethanolamine, n-C14:1) (periplasm)
   H2O + Phosphatidylethanolamine (ditetradec-7-enoyl, n-C14:1) -> 2-Acyl-sn-glycero-3-phosphoethanolamine (n-C14:1) + H+ + Tetradecenoate (n-C14:1)  (periplasm)

106. Phospholipase A1 (phosphatidylethanolamine, n-C16:1) (periplasm)
   H2O + Phosphatidylethanolamine (dihexadec-9enoyl, n-C16:1) -> 2-Acyl-sn-glycero-3-phosphoethanolamine (n-C16:1) + H+ + Hexadecenoate (n-C16:1)  (periplasm)

107. Phospholipase A1 (phosphatidylethanolamine, n-C18:0) (periplasm), EC 3.1.1.32
   H2O + Phosphatidylethanolamine (dioctadecanoyl, n-C18:0) -> 2-Acyl-sn-glycero-3-phosphoethanolamine (n-C18:0) + H+ + Octadecanoate (n-C18:0)  (periplasm)

108. Phospholipase A1 (phosphatidylethanolamine, n-C18:1) (periplasm)
   H2O + Phosphatidylethanolamine (dioctadec-11-enoyl, n-C18:1) -> 2-Acyl-sn-glycero-3-phosphoethanolamine (n-C18:1) + H+ + Octadecenoate (n-C18:1)  (periplasm)

109. Phospholipase A2 (phosphatidylethanolamine, n-C16:0) (periplasm)
   H2O + Phosphatidylethanolamine (dihexadecanoyl, n-C16:0) -> 1-Acyl-sn-glycero-3-phosphoethanolamine (n-C16:0) + H+ + Hexadecanoate (n-C16:0)  (periplasm)

110. Lysophospholipase L1 (2-acylglycerophosphoethanolamine, n-C16:0) (periplasm)
   1-Acyl-sn-glycero-3-phosphoethanolamine (n-C16:0) + H2O -> Sn-Glycero-3-phosphoethanolamine + H+ + Hexadecanoate (n-C16:0)  (periplasm)

111. Glycerophosphodiester phosphodiesterase (Glycerophosphoethanolamine), EC 3.1.4.46
   Sn-Glycero-3-phosphoethanolamine + H2O -> Ethanolamine + Glycerol 3-phosphate + H+  (periplasm)
   Genes: Asbog_RS13140

Genes: plsX, Asbog_RS04585, Asbog_RS04390, Asbog_RS13670, WP_062164760.1, plsY, Asbog_RS08575, cls, Asbog_RS09345, Asbog_RS08910, Asbog_RS13140, pgsA, Asbog_RS04355, WP_081866838.1